Divinyl ether biosynthesis II (13-LOX)

Organism: Ipomoea triloba
Source: Plant Reactome R-ITR-1119566; GO: ether biosynthetic process (GO:1901503)

Inferred computationally, by protein orthology, from the curated rice pathway; names of forms and residue numbers follow that pathway's proteins.

Part of: Secondary metabolism

Steps:

Reaction 1: Lipoxygenase
Reaction: LINA + O2 → 13-HPOD
Compartment: cytosol
Where:
  LINA = linoleic acid
  13-HPOD = 13(S)-HPODE